Organism: Beta vulgaris
Source: MapMan bin assignment (PLAZA 5.0)

Genes assigned to this bin (1):
- EL10Ac5g11023

MapMan bin: Lipid metabolism > phytosterol biosynthesis > plant sterol pathway > cyclopropylsterol isomerase (CPI)
Identifier: 5.5.1.8
Parent bin: Lipid metabolism > phytosterol biosynthesis > plant sterol pathway
